Pathway: Selenocompound metabolism - Lactobacillus kefiranofaciens subsp. kefiranofaciens
KEGG pathway lke00450
Organism: Lactobacillus kefiranofaciens subsp. kefiranofaciens (Prokaryotes > Bacteria > Bacilli > Lactobacillus)
Genes are placed on KEGG's reference pathway by orthology. The organism may not use every step.
Class: Metabolism > Metabolism of other amino acids

## Reactions
L-Selenocystathionine => Selenohomocysteine. L-Selenocystathionine + H2O <=> Selenohomocysteine + Ammonia + Pyruvate (R04941, EC 4.4.1.13). Catalysed by cysteine-S-conjugate beta-lyase: patB (WANG_0633).
Selenohomocysteine => L-Selenomethionine. Selenohomocysteine + 5-Methyltetrahydropteroyltri-L-glutamate <=> L-Selenomethionine + Tetrahydropteroyltri-L-glutamate (R09365, EC 2.1.1.14). Catalysed by 5-methyltetrahydropteroyltriglutamate--homocysteine methyltransferase: WANG_1786.
L-Selenomethionine => Selenomethionyl-tRNA(Met). ATP + L-Selenomethionine + tRNA(Met) <=> AMP + Diphosphate + Selenomethionyl-tRNA(Met) (R04773, EC 6.1.1.10). Catalysed by methionyl-tRNA synthetase: WANG_1837.
Selenite => Hydrogen selenide. Hydrogen selenide + 3 NADP+ + 3 H2O <=> Selenite + 3 NADPH + 5 H+ (R03596, EC 1.8.1.9). Catalysed by thioredoxin reductase (NADPH): WANG_0971.
Methylselenic acid => Methaneselenol. 2 NADPH + 2 H+ + Methylselenic acid <=> 2 NADP+ + 2 H2O + Methaneselenol (R09372, EC 1.8.1.9). Catalysed by thioredoxin reductase (NADPH): WANG_0971.
